UMP biosynthesis via de novo pathway in Moelleriella libera RCEF 2490

Class: Pyrimidine metabolism. Proteins placed by automatic annotation (unreviewed entries).

Sub-pathway: (S)-dihydroorotate from bicarbonate
Step 2 of 3: aspartate carbamoyltransferase (EC 2.1.3.2); carbamoyl-phosphate synthase (glutamine-hydrolyzing) (EC 6.3.5.5); carbamoyl-phosphate synthase (ammonia) (EC 6.3.4.16); glutaminase (EC 3.5.1.2). Genes: AAL_01496 (A0A166U7T7)
  carbamoyl phosphate + L-aspartate = N-carbamoyl-L-aspartate + phosphate + H(+) [RHEA:20013]
  hydrogencarbonate + L-glutamine + 2 ATP + H2O = carbamoyl phosphate + L-glutamate + 2 ADP + phosphate + 2 H(+) [RHEA:18633]
  hydrogencarbonate + NH4(+) + 2 ATP = carbamoyl phosphate + 2 ADP + phosphate + 2 H(+) [RHEA:18029]
  L-glutamine + H2O = L-glutamate + NH4(+) [RHEA:15889]

Sub-pathway: orotate from (S)-dihydroorotate (quinone route)
Step 1 of 1: dihydroorotate dehydrogenase (quinone) (EC 1.3.5.2). Genes: AAL_02152 (A0A166PWU4)
  (S)-dihydroorotate + a quinone = orotate + a quinol [RHEA:30187]

Sub-pathway: UMP from orotate
Step 1 of 2: orotate phosphoribosyltransferase (EC 2.4.2.10). Genes: AAL_01614 (A0A166UAW0)
  orotidine 5'-phosphate + diphosphate = orotate + 5-phospho-alpha-D-ribose 1-diphosphate [RHEA:10380]

Not placed at a step:
Other members. Genes: AAL_03117 (A0A168EAI6), AAL_01865 (A0A168EYW8)
